Butanoate metabolism in Vagococcus teuberi

Class: Lipid metabolism. Proteins placed by automatic annotation (unreviewed entries).

Other members. Genes: BHY08_08265 (A0A1J0A7B4)
